# Protein translocation > nucleus > nucleocytoplasmic transport > cargo receptor activities > import karyopherin (IMB5)

Organism: Zea mays
Source: MapMan bin assignment (PLAZA 5.0)

Genes assigned to this bin (1):
- LOC100384150 (uncharacterized LOC100384150)

Identifier: 23.5.1.2.6
Parent bin: Protein translocation > nucleus > nucleocytoplasmic transport > cargo receptor activities
